One subsystem of EMBL GEMs Legionella massiliensis LegA, a genome-scale metabolic model of Legionella massiliensis LegA: 63 reactions and 3 genes.
The model file names no subsystems; reactions are grouped by the subsystem or pathway that their identifiers have in BiGG, VMH, KEGG or MetaCyc, so a group may be only a fragment of its pathway.

1. Acetate transport via diffusion (extracellular to periplasm)
   Acetate [extracellular space] ⇌ Acetate [periplasm]
   Genes: WP_043872668.1 or WP_081935159.1

2. Adenine transport via diffusion (extracellular to periplasm)
   Adenine [extracellular space] ⇌ Adenine [periplasm]

3. Arsenite transport via diffusion (extracellular to periplasm)
   Arsenite [extracellular space] ⇌ Arsenite [periplasm]

4. Butyrate transport via diffusion (extracellular to periplasm)
   Butyrate (n-C4:0) [extracellular space] ⇌ Butyrate (n-C4:0) [periplasm]
   Genes: WP_043872668.1 or WP_081935159.1

5. Calcium (Ca+2) transport via diffusion (extracellular to periplasm), EC 3.6.3.8
   Calcium [extracellular space] ⇌ Calcium [periplasm]
   Genes: WP_043872668.1 or WP_081935159.1

6. Cadmium (Cd+2) transport via diffusion (extracellular to periplasm)
   Cadmium [extracellular space] ⇌ Cadmium [periplasm]
   Genes: WP_043872668.1 or WP_081935159.1

7. Chloride (Cl-1) transport via diffusion (extracellular to periplasm)
   Chloride [extracellular space] ⇌ Chloride [periplasm]
   Genes: WP_043872668.1 or WP_081935159.1

8. CO2 transport via diffusion (extracellular to periplasm)
   CO2 [extracellular space] ⇌ CO2 [periplasm]
   Genes: WP_043872668.1 or WP_081935159.1

9. Cobalt (Co+2) transport via diffusion (extracellular to periplasm)
   Co2+ [extracellular space] ⇌ Co2+ [periplasm]
   Genes: WP_043872668.1 or WP_081935159.1

10. L-carnitine transport via diffusion (extracellular to periplasm)
   L-Carnitine [extracellular space] ⇌ L-Carnitine [periplasm]

11. Copper (Cu+2) transport via diffusion (extracellular to periplasm)
   Cu2+ [extracellular space] ⇌ Cu2+ [periplasm]
   Genes: WP_043872668.1 or WP_081935159.1

12. L-cysteine transport via diffusion (extracellular to periplasm)
   L-Cysteine [extracellular space] ⇌ L-Cysteine [periplasm]

13. Decanoate transport via diffusion (extracellular to periplasm)
   Decanoate (n-C10:0) [extracellular space] ⇌ Decanoate (n-C10:0) [periplasm]

14. Ethanol transport via diffusion (extracellular to periplasm)
   Ethanol [extracellular space] ⇌ Ethanol [periplasm]
   Genes: WP_043872668.1 or WP_081935159.1

15. Iron (II) transport via diffusion (extracellular to periplasm)
   Fe2+ [extracellular space] ⇌ Fe2+ [periplasm]
   Genes: WP_043872668.1 or WP_081935159.1

16. Iron (III) transport via diffusion (extracellular to periplasm)
   Fe3+ [extracellular space] ⇌ Fe3+ [periplasm]
   Genes: WP_043872668.1 or WP_081935159.1

17. Formate transport via diffusion (extracellular to periplasm)
   Formate [extracellular space] ⇌ Formate [periplasm]
   Genes: WP_043872668.1 or WP_081935159.1

18. Fumarate transport via diffusion (extracellular to periplasm)
   Fumarate [extracellular space] ⇌ Fumarate [periplasm]

19. Glycero-3-phosphocholine transport via diffusion (extracellular to periplasm)
   Sn-Glycero-3-phosphocholine [extracellular space] ⇌ Sn-Glycero-3-phosphocholine [periplasm]

20. Glycerophoglycerol transport via diffusion (extracellular to periplasm)
   Glycerophosphoglycerol [extracellular space] ⇌ Glycerophosphoglycerol [periplasm]

21. Glycero-3-phospho-1-inositol transport via diffusion (extracellular to periplasm)
   Sn-Glycero-3-phospho-1-inositol [extracellular space] ⇌ Sn-Glycero-3-phospho-1-inositol [periplasm]

22. Glycerophosphserine transport via diffusion (extracellular to periplasm)
   Glycerophosphoserine [extracellular space] ⇌ Glycerophosphoserine [periplasm]

23. Beta D-galactose transport via diffusion (extracellular to periplasm)
   Beta D-Galactose [extracellular space] ⇌ Beta D-Galactose [periplasm]

24. Glucose transport via diffusion (extracellular to periplasm)
   D-Glucose [extracellular space] ⇌ D-Glucose [periplasm]

25. D-glucuronat transport via diffusion (extracellular to periplasm)
   D-Glucuronate [extracellular space] ⇌ D-Glucuronate [periplasm]
   Genes: WP_043872668.1 or WP_081935159.1

26. L-glutamine transport via diffusion (extracellular to periplasm)
   L-Glutamine [extracellular space] ⇌ L-Glutamine [periplasm]

27. L-glutamate transport via diffusion (extracellular to periplasm)
   L-Glutamate [extracellular space] ⇌ L-Glutamate [periplasm]

28. Glycerol-2-phosphate transport via diffusion (extracellular to periplasm)
   Glycerol 2-phosphate [extracellular space] ⇌ Glycerol 2-phosphate [periplasm]

29. D-glycerate transport via diffusion (extracellular to periplasm)
   (R)-Glycerate [extracellular space] ⇌ (R)-Glycerate [periplasm]

30. Glycerol transport via diffusion (extracellular to periplasm)
   Glycerol [extracellular space] ⇌ Glycerol [periplasm]
   Genes: WP_043872668.1 or WP_081935159.1

31. H2O transport via diffusion (extracellular to periplasm)
   H2O [extracellular space] ⇌ H2O [periplasm]
   Genes: WP_043872411.1 or WP_043872668.1 or WP_081935159.1 (can also be spontaneous)

32. Hydrogen transport via diffusion (extracellular to periplasm)
   H2 [extracellular space] ⇌ H2 [periplasm]
   Genes: WP_043872668.1 or WP_081935159.1

33. Proton transport via diffusion (extracellular to periplasm)
   H+ [extracellular space] ⇌ H+ [periplasm]
   Genes: WP_043872668.1 or WP_081935159.1

34. Hexanoate transport via diffusion (extracellular to periplasm)
   Hexanoate (n-C6:0) [extracellular space] ⇌ Hexanoate (n-C6:0) [periplasm]

35. Hypoxanthine transport via diffusion (extracellular to periplasm)
   Hypoxanthine [extracellular space] ⇌ Hypoxanthine [periplasm]
   Genes: WP_043872668.1 or WP_081935159.1

36. L-isoleucine transport via diffusion (extracellular to periplasm)
   L-Isoleucine [extracellular space] ⇌ L-Isoleucine [periplasm]
   Genes: WP_043872668.1 or WP_081935159.1

37. Potassium transport via diffusion (extracellular to periplasm)
   Potassium [extracellular space] ⇌ Potassium [periplasm]
   Genes: WP_043872668.1 or WP_081935159.1

38. L-alanyl-D-glutamate transport via diffusion (extracellular to periplasm)
   L-alanine-D-glutamate [extracellular space] ⇌ L-alanine-D-glutamate [periplasm]

39. L-alanyl-L-glutamate transport via diffusion (extracellular to periplasm)
   L-alanine-L-glutamate [extracellular space] ⇌ L-alanine-L-glutamate [periplasm]

40. L-leucine transport via diffusion (extracellular to periplasm)
   L-Leucine [extracellular space] ⇌ L-Leucine [periplasm]
   Genes: WP_043872668.1 or WP_081935159.1

41. L-lysine transport via diffusion (extracellular to periplasm)
   L-Lysine [extracellular space] ⇌ L-Lysine [periplasm]
   Genes: WP_043872668.1 or WP_081935159.1

42. Malate transport via diffusion (extracellular to periplasm)
   L-Malate [extracellular space] ⇌ L-Malate [periplasm]

43. Methanol transport via diffusion (extracellular to periplasm)
   Methanol [extracellular space] ⇌ Methanol [periplasm]
   Genes: WP_043872668.1 or WP_081935159.1

44. Magnesium (Mg+2) transport via diffusion (extracellular to periplasm)
   Magnesium [extracellular space] ⇌ Magnesium [periplasm]
   Genes: WP_043872668.1 or WP_081935159.1

45. Manganese (Mn+2) transport via diffusion (extracellular to periplasm)
   Mn2+ [extracellular space] ⇌ Mn2+ [periplasm]
   Genes: WP_043872668.1 or WP_081935159.1

46. Nitrious oxide transport via diffusion (extracellular to periplasm)
   Nitrous oxide [extracellular space] ⇌ Nitrous oxide [periplasm]

47. Sodium transport via diffusion (extracellular to periplasm)
   Sodium [extracellular space] ⇌ Sodium [periplasm]
   Genes: WP_043872668.1 or WP_081935159.1

48. Ammonia transport via diffusion (extracellular to periplasm)
   Ammonium [extracellular space] ⇌ Ammonium [periplasm]
   Genes: WP_043872668.1 or WP_081935159.1 (can also be spontaneous)

49. Nickel transport via diffusion (extracellular to periplasm)
   Nickel [extracellular space] ⇌ Nickel [periplasm]
   Genes: WP_043872668.1 or WP_081935159.1

50. Nitrite transport via diffusion (extracellular to periplasm)
   Nitrite [extracellular space] ⇌ Nitrite [periplasm]
   Genes: WP_043872668.1 or WP_081935159.1

51. Nitrate transport via diffusion (extracellular to periplasm)
   Nitrate [extracellular space] ⇌ Nitrate [periplasm]
   Genes: WP_043872668.1 or WP_081935159.1

52. Oxaloacetate transport via diffusion extracellular to periplasm, EC 5.3.2.2
   Oxaloacetate [extracellular space] ⇌ Oxaloacetate [periplasm]

53. Octanoate transport via diffusion (extracellular to periplasm)
   Octanoate (n-C8:0) [extracellular space] ⇌ Octanoate (n-C8:0) [periplasm]

54. Orotate transport via diffusion (extracellular to periplasm)
   Orotate [extracellular space] ⇌ Orotate [periplasm]

55. Phosphate transport via diffusion (extracellular to periplasm)
   Phosphate [extracellular space] ⇌ Phosphate [periplasm]
   Genes: WP_043872668.1 or WP_081935159.1

56. Propionate transport via diffusion
   Propionate (n-C3:0) [extracellular space] ⇌ Propionate (n-C3:0) [periplasm]
   Genes: WP_043872668.1 or WP_081935159.1

57. L-Prolinylglycine transport via diffusion (extracellular to periplasm)
   L-Prolinylglycine [extracellular space] ⇌ L-Prolinylglycine [periplasm]

58. Pyruvate transport via diffusion (extracellular to periplasm)
   Pyruvate [extracellular space] ⇌ Pyruvate [periplasm]
   Genes: WP_043872668.1 or WP_081935159.1

59. L-serine transport via diffusion (extracellular to periplasm)
   L-Serine [extracellular space] ⇌ L-Serine [periplasm]

60. Sulfate transport via diffusion (extracellular to periplasm)
   Sulfate [extracellular space] ⇌ Sulfate [periplasm]
   Genes: WP_043872668.1 or WP_081935159.1

61. Spermidine transport via diffusion (extracellular to periplasm)
   Spermidine [extracellular space] ⇌ Spermidine [periplasm]

62. L-valine transport via diffusion (extracellular to periplasm)
   L-Valine [extracellular space] ⇌ L-Valine [periplasm]
   Genes: WP_043872668.1 or WP_081935159.1

63. Zinc (Zn+2) transport via diffusion (extracellular to periplasm)
   Zinc [extracellular space] ⇌ Zinc [periplasm]
   Genes: WP_043872668.1 or WP_081935159.1

Genes: WP_043872668.1, WP_081935159.1, WP_043872411.1

Subsystem: Transport, Outer Membrane Porin